# Coenzyme metabolism > molybdenum cofactor biosynthesis > molybdenum ion insertion > bifunctional molybdopterin adenylyltransferase and molybdenumtransferase (CNX1)

Organism: Spirodela polyrhiza
Source: MapMan bin assignment (MapMan store resource 545)

Genes assigned to this bin (1):
- spipo4g0042900

Identifier: 7.1.3.1
Parent bin: Coenzyme metabolism > molybdenum cofactor biosynthesis > molybdenum ion insertion
